Organism: Prevotella bivia DSM 20514. Proteins placed by automatic annotation (unreviewed entries).

Sub-pathway: FAD from FMN
Step 1 of 1: FAD synthase (EC 2.7.7.2); riboflavin kinase (EC 2.7.1.26). Genes: PrebiDRAFT_1113 (I4Z9F0)
  FMN + ATP + H(+) = FAD + diphosphate [RHEA:17237]
  riboflavin + ATP = FMN + ADP + H(+) [RHEA:14357]

Pathway: FAD biosynthesis (cofactor biosynthesis) in Prevotella bivia DSM 20514.
